Tetrahydrofolate interconversion in Vibrio parahaemolyticus RIMD 2210633

Class: One-carbon metabolism. Proteins placed by automatic annotation (unreviewed entries).

Member: methylenetetrahydrofolate reductase (NADH) (EC 1.5.1.54); methylenetetrahydrofolate reductase [NAD(P)H] (EC 1.5.1.20). Genes: VP2763 (Q87L52)
  (6S)-5-methyl-5,6,7,8-tetrahydrofolate + NAD(+) = (6R)-5,10-methylene-5,6,7,8-tetrahydrofolate + NADH + H(+) [RHEA:19821]
